Organism: Gallus gallus
Source: TargetScanHuman 8.0
Method: default predictions from seed matches in 3' UTRs; a lower score predicts stronger repression; sites lie in this species' sequence aligned to the human 3' UTR, and genes are matched by the human symbol

Cumulative weighted context++ score -0.4 or lower (4):
PLK2, BAK1, SPRED1, GBP2

Score from -0.4 to -0.2 (5):
CRK, DIP2C, IRS1, ITGA6, PCDH7

Score weaker than -0.2, or not scored (1):
FBXO33

microRNA family: miR-126-3p (seed CGUACCG)
Members: gga-miR-126-3p UCGUACCGUGAGUAAUAAUGCGC
